Histidine metabolism in Cellulophaga algicola DSM 14237
Subsystem of EMBL GEMs Cellulophaga algicola DSM 14237, a genome-scale metabolic model of Cellulophaga algicola DSM 14237. It holds 14 reactions and 12 genes.
The model file names no subsystems; reactions are grouped by the subsystem or pathway that their identifiers have in BiGG, VMH, KEGG or MetaCyc, so a group may be only a fragment of its pathway.

reaction | equation | compartment | EC | gene rule | PMID
Phosphoribosylpyrophosphate synthetase | ATP + Alpha-D-Ribose 5-phosphate ⇌ AMP + H+ + 5-Phospho-alpha-D-ribose 1-diphosphate | cytosol | 2.7.6.1 | WP_013550682.1 | -
ATP phosphoribosyltransferase | ATP + 5-Phospho-alpha-D-ribose 1-diphosphate → Diphosphate + 1-(5-Phosphoribosyl)-ATP | cytosol | 2.4.2.17 | WP_013552849.1 | -
Phosphoribosyl-ATP pyrophosphatase | H2O + 1-(5-Phosphoribosyl)-ATP → H+ + Diphosphate + 1-(5-Phosphoribosyl)-AMP | cytosol | 3.6.1.31 | WP_013552840.1 or WP_013552847.1 | -
Phosphoribosyl-AMP cyclohydrolase | H2O + 1-(5-Phosphoribosyl)-AMP → 1-(5-Phosphoribosyl)-5-[(5-phosphoribosylamino)methylideneamino]imidazole-4-carboxamide | cytosol | 3.5.4.19 | WP_013552840.1 or WP_013552847.1 | -
1-(5-phosphoribosyl)-5-[(5-phosphoribosylamino)methylideneamino)imidazole-4-carboxamide isomerase | 1-(5-Phosphoribosyl)-5-[(5-phosphoribosylamino)methylideneamino]imidazole-4-carboxamide ⇌ 5-[(5-phospho-1-deoxyribulos-1-ylamino)methylideneamino]-1-(5-phosphoribosyl)imidazole-4-carboxamide | cytosol | 5.3.1.16 | WP_013552842.1 | -
Imidazole-glycerol-3-phosphate synthase | L-Glutamine + 5-[(5-phospho-1-deoxyribulos-1-ylamino)methylideneamino]-1-(5-phosphoribosyl)imidazole-4-carboxamide → 5-Amino-1-(5-Phospho-D-ribosyl)imidazole-4-carboxamide + D-erythro-1-(Imidazol-4-yl)glycerol 3-phosphate + L-Glutamate + H+ | cytosol | 4.1.3.- | WP_013552841.1 | -
Imidazoleglycerol-phosphate dehydratase | D-erythro-1-(Imidazol-4-yl)glycerol 3-phosphate → H2O + 3-(Imidazol-4-yl)-2-oxopropyl phosphate | cytosol | 4.2.1.19 | WP_013552845.1 | -
Histidinol-phosphate transaminase | L-Glutamate + 3-(Imidazol-4-yl)-2-oxopropyl phosphate → 2-Oxoglutarate + L-Histidinol phosphate | cytosol | 2.6.1.9 | WP_013552846.1 | -
Histidinol-phosphatase | H2O + L-Histidinol phosphate → L-Histidinol + Phosphate | cytosol | 3.1.3.15 | WP_013552845.1 | -
Histidinol dehydrogenase | H2O + L-Histidinol + 2 NAD+ → 3 H+ + L-Histidine + 2 NADH | cytosol | 1.1.1.23 | WP_013552847.1 | -
Histidase r | L-Histidine → Ammonium + Urocanate | cytosol | 4.3.1.3 | WP_013550757.1 | -
Urocanase | H2O + Urocanate → 4-Imidazolone-5-propanoate | cytosol | 4.2.1.49 | WP_013550755.1 | -
Imidazolonepropionase | H2O + 4-Imidazolone-5-propanoate → H+ + N-Formimidoyl-L-glutamate | cytosol | 3.5.2.7 | WP_013550756.1 | -
Formimidoylglutamase | H+ + H2O + N-Formimidoyl-L-glutamate → L-Glutamate + Formamide | cytosol | 3.5.3.8 | WP_013550754.1 | -